MapMan bin: RNA processing > organelle machinery > RNA modification > tRNA modification > GTPase (TrmE)
Species: Zea mays
Database: MapMan bin assignment (PLAZA 5.0)
Identifier: 16.11.3.1.2
Parent bin: RNA processing > organelle machinery > RNA modification > tRNA modification

Genes assigned to this bin (1):
- LOC100283042 (uncharacterized LOC100283042)
